# RNA processing > RNA surveillance > exosome complex

Organism: Marchantia polymorpha
Source: MapMan bin assignment (PLAZA 5.0)

RNA processing > RNA surveillance > exosome complex > EXO9 core complex (9):
- Mapoly0032s0043
- Mapoly0033s0011
- Mapoly0071s0030
- Mapoly0050s0095
- Mapoly0063s0053
- Mapoly0005s0264
- Mapoly0020s0167
- Mapoly0036s0012
- Mapoly0055s0093

RNA processing > RNA surveillance > exosome complex > associated co-factor activities (16):
- Mapoly0006s0037
- Mapoly0066s0056
- Mapoly0097s0084
- Mapoly0005s0056
- Mapoly0081s0047
- Mapoly0019s0080
- Mapoly0050s0110
- Mapoly0003s0296
- Mapoly0001s0052
- Mapoly0002s0268
- Mapoly0006s0210
- Mapoly0044s0084
- Mapoly0001s0420
- Mapoly0126s0021
- Mapoly0097s0070
- Mapoly0145s0022

Identifier: 16.4.1
Parent bin: RNA processing > RNA surveillance
Child terms with annotated genes: RNA processing > RNA surveillance > exosome complex > EXO9 core complex (9); RNA processing > RNA surveillance > exosome complex > associated co-factor activities (16)
